L-phenylalanine degradation in Streptomyces lydicus

Class: Amino-acid degradation. Proteins placed by automatic annotation (unreviewed entries).

Sub-pathway: acetoacetate and fumarate from L-phenylalanine
Step 4 of 6: homogentisate 1,2-dioxygenase (EC 1.13.11.5). Genes: hmgA (SL103_10800, A0A1D7VIW5)
  homogentisate + O2 = 4-maleylacetoacetate + H(+) [RHEA:15449]

Not placed at a step:
Other members. Genes: SL103_01925 (A0A1D7VEM8)
